Propanoate metabolism in unclassified Blautia (metagenomic species pangenome msp_0489)
Subsystem of Gut microbiome atlas model msp_0489, a genome-scale metabolic model of unclassified Blautia (metagenomic species pangenome msp_0489). It holds 13 reactions.
The model file names no subsystems; reactions are grouped by the subsystem or pathway that their identifiers have in BiGG, VMH, KEGG or MetaCyc, so a group may be only a fragment of its pathway.

reaction | equation | compartment | EC | gene rule | PMID
rxn00289: (2S,3R)-3-Hydroxybutane-1,2,3-tricarboxylate pyruvate-lyase | Methylisocitrate → Pyruvate + Succinate | cytosol | 4.1.3.30 | - | -
rxn00675: Propinol adenylate:CoA ligase (AMP-forming) | CoA + Propionyladenylate → AMP + Propionyl-CoA | cytosol | 6.2.1.1, 6.2.1.17 | - | -
rxn00670: acetyl-CoA:phosphate acetyltransferase | Phosphate + H+ + Propionyl-CoA ⇌ CoA + Propionyl phosphate | cytosol | 2.3.1.8 | - | -
rxn00985: ATP:acetate phosphotransferase | ADP + Propionyl phosphate → ATP + H+ + Propionate | cytosol | 2.7.2.1, 2.7.2.15 | - | -
rxn00738: 1-Aminocyclopropane-1-carboxylate endolyase (deaminating) | H2O + 1-Aminocyclopropane-1-carboxylate → NH3 + 2-Oxobutyrate | cytosol | 3.5.99.7 | - | -
rxn00741: 2-Hydroxybutyrate:NAD+ oxidoreductase | NADH + H+ + 2-Oxobutyrate → NAD + 2-Hydroxybutyrate | cytosol | 1.1.1.27 | - | -
rxn04794: Acetyl-CoA:formate C-acetyltransferase | CoA + 2-Oxobutyrate → Formate + Propionyl-CoA | cytosol | 2.3.1.54 | - | -
rxn00748: Glycerone-phosphate phospho-lyase | Glycerone-phosphate → Phosphate + H+ + 2-Oxopropanal | cytosol | 4.2.3.3 | - | -
rxn00986: Propanoate:CoA ligase (AMP-forming) | PPi + Propionyladenylate → ATP + H+ + Propionate | cytosol | 6.2.1.1, 6.2.1.17 | - | -
rxn00990: Acetoacetyl-CoA:acetate CoA-transferase | Acetate + Acetoacetyl-CoA ⇌ Acetyl-CoA + Acetoacetate | cytosol | 2.8.3.8 | - | -
rxn01615: Propane-1,2-diol:NAD+ oxidoreductase | NADH + H+ + L-Lactaldehyde → NAD + 1,2-Propanediol | cytosol | 1.1.1.77 | - | -
rxn01710: Propane-1,3-diol:NAD+ 1-oxidoreductase | NADH + H+ + Propanal → NAD + Optal | cytosol | 1.1.1.202 | - | -
rxn03060: 2-Hydroxybutane-1,2,3-tricarboxylate hydro-lyase | 2-Methylcitrate ⇌ H2O + cis-2-Methylaconitate | cytosol | 4.2.1.79 | - | -